EMBL GEMs Clostridium akagii DSM 12554: Pyrimidine metabolism
Organism: Clostridium akagii DSM 12554
5 reactions and 5 genes.
The model file names no subsystems; reactions are grouped by the subsystem or pathway that their identifiers have in BiGG, VMH, KEGG or MetaCyc, so a group may be only a fragment of its pathway.

reaction | equation | compartment | EC | gene rule | PMID
DCMP deaminase | DCMP + H+ + H2O ⇌ DUMP + Ammonium | cytosol | 3.5.4.12 | WP_026882101.1 | -
DCTP deaminase | CTP + H+ + H2O → Ammonium + UTP | cytosol | 3.5.4.13 | WP_026884353.1 | -
Pyrimidine-nucleoside phosphorylase (cytosine) | Cytosine + Alpha-D-Ribose 1-phosphate → Cytidine + Phosphate | cytosol | 2.4.2.2 | WP_026882615.1 | -
ITP:cytidine 5'-phosphotransferase | Cytidine + ITP → CMP + H+ + IDP | cytosol | 2.7.1.48 | WP_026884309.1 | -
Uridine kinase (ITP:Uridine) | ITP + Uridine → H+ + IDP + UMP | cytosol | 2.7.1.48 | WP_026883878.1 or WP_026884309.1 | -

Genes: WP_026882101.1, WP_026884353.1, WP_026884309.1, WP_026882615.1, WP_026883878.1